# Cellular respiration > glycolysis > cytosolic glycolysis > triose-phosphate isomerase

Organism: Lactuca sativa
Source: MapMan bin assignment (PLAZA 5.0)

Genes assigned to this bin (2):
- Lsat_1_v5_gn_8_29040
- Lsat_1_v5_gn_2_5900

Identifier: 2.1.1.3
Parent bin: Cellular respiration > glycolysis > cytosolic glycolysis
